Organism: Alkalibacterium pelagium. Proteins placed by automatic annotation (unreviewed entries).

Sub-pathway: AMP from IMP
Step 1 of 2: adenylosuccinate synthase (EC 6.3.4.4). Genes: purA (SAMN04488099_10418, A0A1H7I7H3)
  IMP + L-aspartate + GTP = N(6)-(1,2-dicarboxyethyl)-AMP + GDP + phosphate + 2 H(+) [RHEA:15753]
Step 2 of 2: adenylosuccinate lyase (EC 4.3.2.2). Genes: SAMN04488099_10572 (A0A1H7J870)
  N(6)-(1,2-dicarboxyethyl)-AMP = fumarate + AMP [RHEA:16853]
  (2S)-2-[5-amino-1-(5-phospho-beta-D-ribosyl)imidazole-4-carboxamido]succinate = 5-amino-1-(5-phospho-beta-D-ribosyl)imidazole-4-carboxamide + fumarate [RHEA:23920]

Pathway: AMP biosynthesis via de novo pathway (purine metabolism) in Alkalibacterium pelagium.
